Amino acid metabolism > degradation > branched-chain amino acid > branched-chain alpha-keto acid dehydrogenase complex > lipoamide acyltransferase component E2
Setaria italica, MapMan bin assignment (PLAZA 5.0)

Identifier: 4.2.7.2.2
Parent bin: Amino acid metabolism > degradation > branched-chain amino acid > branched-chain alpha-keto acid dehydrogenase complex

Genes assigned to this bin (1):
- Seita.5G021800
